Osmoregulated periplasmic glucan (OPG) biosynthesis in Ramlibacter pinisoli

Class: Glycan metabolism. Proteins placed by automatic annotation (unreviewed entries).

Other members. Genes: GON04_12335 (A0A6N8ITK4)
